# Human papillomavirus infection - Bubalus kerabau (carabao)
KEGG pathway bke05165
Organism: Bubalus kerabau (carabao) (Eukaryotes > Animals > Mammals > Artiodactyla)
Derived from the reference map by orthology, which does not show that the pathway is active here.
Only part of this genome's gene assignments is listed here.
Class: Human Diseases > Infectious disease: viral

Interactions and regulation (reference wiring, genes placed by orthology):
- Key: -> activation, -| inhibition, => induced expression, =| repressed expression, --- binding, -+- dissociation, ..> indirect effect, -/- lost interaction, ... state change.
- WNT1 group (WNT1, WNT2B, WNT2, WNT4, WNT5A, WNT5B, WNT6, WNT7A, WNT7B, WNT10A, WNT10B, WNT11, WNT16) -> FZD7 group (FZD7, FZD1, FZD2, FZD3, FZD4, FZD8, FZD5, FZD6, FZD10, FZD9)
- FZD7 group -> DVL3/DVL2/DVL1
- DVL3/DVL2/DVL1 -| GSK3B
- the complex of GSK3B + AXIN1/AXIN2 + APC/APC2 -| CTNNB1
- the complex of PARD6B/PARD6A/PARD6G + PRKCI/PRKCZ + 129650209 [CDC42] + PARD3 --- the complex of MAGI1 + PTEN
- UBE3A -| the complex of CRB3/129658576 [CRB3] + PATJ + PALS1; the complex of MAGI1 + PTEN; the complex of SCRIB + DLG1/DLG3 + LLGL2/LLGL1
- TLR3 -> TICAM1
- TICAM1 -> TRAF3
- TRAF3 -> TBK1
- TBK1 -> IRF3
- IRF3 => 129651528 [IFNB]/129651532 [IFNB]
- UBE3A -> CTNNB1
- CTNNB1 --- TERT
- TERT --- TCF7/TCF7L2
- VWF group (VWF, THBS1, FN1, COL1A1, COL1A2, COL2A1, COL4A2, COL4A1, COL4A6, COL4A5, COL4A4, COL4A3, COL6A1, COL6A2, COL6A5, COL9A1, COL9A3, COL9A2, LAMA2, LAMA1, LAMA5, LAMA4, LAMB1, LAMB2, LAMB3, LAMB4, LAMC1, LAMC2, LAMC3, CHAD, RELN, SPP1, VTN, TNXB, TNC, TNN, TNR, IBSP, 129644332 [COL6A]) -> the complex of ITGA1 group (ITGA1, ITGA2, ITGA2B, ITGA3, ITGA4, ITGA5, ITGA6, ITGA7, ITGA8, ITGA9, ITGA10, ITGA11, ITGAV) + ITGB1 group (ITGB1, ITGB3, ITGB4, ITGB5, ITGB6, ITGB7, ITGB8, 129637122 [ITGB1]) + PTK2
- TNF -> TNFRSF1A
- FAS -> FADD
- FADD -> CASP8
- CASP8 -> CASP3
- TRADD -> FADD
- PTK2 -> PXN
- PTEN -| Phosphatidylinositol-3,4,5-trisphosphate
- Phosphatidylinositol-3,4,5-trisphosphate -> AKT2/AKT1/AKT3
- AKT2/AKT1/AKT3 -| the complex of TSC1 + TSC2; FOXO1
- AKT2/AKT1/AKT3 -| BAD; GSK3B (phosphorylation)
- AKT2/AKT1/AKT3 -> IKBKG/CHUK/IKBKB; MDM2 (phosphorylation)
- AKT2/AKT1/AKT3 -> VEGFA (indirect effect)
- the complex of TSC1 + TSC2 -| RHEB
- RHEB -> MTOR
- MTOR -> RPS6KB1/RPS6KB2 (phosphorylation)
- MTOR -| EIF4EBP1 (phosphorylation)
- IKBKG/CHUK/IKBKB -> NFKB1/RELA (indirect effect)
- FOXO1 => CDKN1B; CDKN1A
- CDKN1A -| the complex of CDK2 + CCNE2/CCNE1
- the complex of CDK2 + CCNE2/CCNE1 -> RB1/RBL1/RBL2
- RB1/RBL1/RBL2 -+- E2F1
- E2F1 => CCNA1/CCNA2; CCNE2/CCNE1
- CDKN1B -| the complex of CDK4/CDK6 + CCND2; the complex of CDK2 + CCNE2/CCNE1
- the complex of CDK4/CDK6 + CCND2 -> RB1/RBL1/RBL2
- UBE3A -| the complex of TSC1 + TSC2 (phosphorylation)
- PPP2CA group (PPP2CA, PPP2CB, PPP2R1B, PPP2R1A, PPP2R2B, PPP2R2A, PPP2R2C, PPP2R3C, PPP2R3B, PPP2R3A, PPP2R5E, PPP2R5D, PPP2R5B, PPP2R5A, 129639286 [PPP2R1], 129639287 [PPP2R1], 129651166 [PPP2R2]) -| AKT2/AKT1/AKT3
- PSMC1 -> RB1/RBL1/RBL2
- PDGFRB -> PIK3CA group (PIK3CA, PIK3CB, PIK3CD, PIK3R2, PIK3R1, PIK3R3); GRB2
- PIK3CA group -> Phosphatidylinositol-3,4,5-trisphosphate
- GRB2 -> SOS2/SOS1
- SOS2/SOS1 -> HRAS/KRAS/NRAS
- HRAS/KRAS/NRAS -> RAF1
- RAF1 -> MAP2K1/MAP2K2 (phosphorylation)
- MAP2K1/MAP2K2 -> MAPK1/MAPK3 (phosphorylation)
- EGF -> EGFR
- EGFR -> GRB2
- EGFR => PTGS2
- EGFR -> PIK3CA group (indirect effect)
- PTGS2 -> Prostaglandin E2
- ATP6V1A group (ATP6V1A, ATP6V1B1, ATP6V1B2, ATP6V1C2, ATP6V1C1, ATP6V1D, ATP6V1E2, ATP6V1E1, ATP6V1F, ATP6V1G2, ATP6V1G1, ATP6V1G3, ATP6V1H, ATP6V0A2, ATP6V0A1, TCIRG1, ATP6V0A4, ATP6V0D2, ATP6V0D1, ATP6V0E1, ATP6V0E2, ATP6V0C, ATP6V0B, ATP6AP1, 129638923 [ATPeV1C], 129639148 [ATPeV1D], 129619591 [ATPeV1E], 129651270 [ATPeV1G], 129636779 [ATPeV0E], 129659109 [ATPeV0E]) -| EGFR
- UBE3A -| NFX1
- NFX1 =| TERT
- HDAC2/HDAC1 -| IRF1
- IRF1 => 129651528 [IFNB]/129651532 [IFNB]
- Prostaglandin E2 -> PTGER4
- 129651528 [IFNB]/129651532 [IFNB] -> the complex of IFNAR1 + IFNAR2
- the complex of IFNAR1 + IFNAR2 -> STAT2
- the complex of IFNAR1 + IFNAR2 --- JAK1; TYK2
- STAT2 --- STAT1
- 3',5'-Cyclic AMP -> PRKACA/PRKACB
- PRKACA/PRKACB -> CREB1 group (CREB1, CREB3L1, CREB3L3, CREB3, CREB3L4, CREB3L2, CREB5)
- PRKACA/PRKACB -| BAX (phosphorylation)
- CREB1 group => PTGER4
- STAT1 --- STAT2
- the complex of STAT1 + STAT2 => EIF2AK2; MX2/MX1
- JAG1 -> NOTCH1 group (NOTCH1, NOTCH2, NOTCH3, NOTCH4)
- LFNG/MFNG/RFNG -| NOTCH1 group
- the complex of NFX1 + PSEN1 => NOTCH1 group (indirect effect)
- the complex of NOTCH1 group + RBPJL/RBPJ/129627333 [RBPSUH] => HES1 group (HES1, HES7, HES2, HES6, HES5); HEY2/HEY1/HEYL

Genes:
- WNT2B (129654950): wingless-type MMTV integration site family, member 2 [K00182]
- WNT2 (129659162): wingless-type MMTV integration site family, member 2 [K00182]
- WNT4 (129647081): wingless-type MMTV integration site family, member 4 [K00408]
- WNT5A (129635590): wingless-type MMTV integration site family, member 5 [K00444]
- WNT5B (129641331): wingless-type MMTV integration site family, member 5 [K00444]
- WNT6 (129646772): wingless-type MMTV integration site family, member 6 [K00445]
- WNT7A (129635016): wingless-type MMTV integration site family, member 7 [K00572]
- WNT7B (129641288): wingless-type MMTV integration site family, member 7 [K00572]
- PKM (129620997): pyruvate kinase [K00873; EC 2.7.1.40]
- PIK3CA (129643848): phosphatidylinositol-4,5-bisphosphate 3-kinase catalytic subunit alpha/beta/delta [K00922; EC 2.7.1.153]
- PIK3CB (129644127): phosphatidylinositol-4,5-bisphosphate 3-kinase catalytic subunit alpha/beta/delta [K00922; EC 2.7.1.153]
- PIK3CD (129653077): phosphatidylinositol-4,5-bisphosphate 3-kinase catalytic subunit alpha/beta/delta [K00922; EC 2.7.1.153]
- PTEN (129636851): phosphatidylinositol-3,4,5-trisphosphate 3-phosphatase and dual-specificity protein phosphatase PTEN [K01110; EC 3.1.3.16, 3.1.3.48, 3.1.3.67]
- WNT10A (129646771): wingless-type MMTV integration site family, member 10 [K01357]
- WNT10B (129653151): wingless-type MMTV integration site family, member 10 [K01357]
- WNT11 (129629225): wingless-type MMTV integration site family, member 11 [K01384]
- WNT16 (129659439): wingless-type MMTV integration site family, member 16 [K01558]
- APC (129620786): adenomatosis polyposis coli protein [K02085]
- APC2 (129631966): adenomatosis polyposis coli protein [K02085]
- CDK4 (129650362): cyclin-dependent kinase 4 [K02089; EC 2.7.11.22]
- CDK6 (129658878): cyclin-dependent kinase 6 [K02091; EC 2.7.11.22]
- CTNNB1 (129635398): catenin beta 1 [K02105]
- ATP6V1H (129626678): V-type H+-transporting ATPase subunit H [K02144]
- ATP6V1A (129643531): V-type H+-transporting ATPase subunit A [K02145; EC 7.1.2.2]
- ATP6V0D2 (129627110): V-type H+-transporting ATPase subunit d [K02146]
- ATP6V0D1 (129630801): V-type H+-transporting ATPase subunit d [K02146]
- ATP6V1B1 (129622882): V-type H+-transporting ATPase subunit B [K02147]
- ATP6V1B2 (129650322): V-type H+-transporting ATPase subunit B [K02147]
- ATP6V1C2 (129623458): V-type H+-transporting ATPase subunit C [K02148]
- ATP6V1C1 (129626987): V-type H+-transporting ATPase subunit C [K02148]
- 129638923: V-type H+-transporting ATPase subunit C [K02148]
- ATP6V1D (129621699): V-type H+-transporting ATPase subunit D [K02149]
- 129639148: V-type H+-transporting ATPase subunit D [K02149]
- 129619591: V-type H+-transporting ATPase subunit E [K02150]
- ATP6V1E2 (129622390): V-type H+-transporting ATPase subunit E [K02150]
- ATP6V1E1 (129643262): V-type H+-transporting ATPase subunit E [K02150]
- ATP6V1F (129659478): V-type H+-transporting ATPase subunit F [K02151]
- ATP6V1G2 (129645724): V-type H+-transporting ATPase subunit G [K02152]
- ATP6V1G1 (129650689): V-type H+-transporting ATPase subunit G [K02152]
- 129651270: V-type H+-transporting ATPase subunit G [K02152]
- ATP6V1G3 (129654105): V-type H+-transporting ATPase subunit G [K02152]
- ATP6V0E1 (129632953): V-type H+-transporting ATPase subunit e [K02153]
- 129636779: V-type H+-transporting ATPase subunit e [K02153]
- 129659109: V-type H+-transporting ATPase subunit e [K02153]
- ATP6V0E2 (129659654): V-type H+-transporting ATPase subunit e [K02153]
- ATP6V0A2 (129629518): V-type H+-transporting ATPase subunit a [K02154]
- ATP6V0A1 (129648971): V-type H+-transporting ATPase subunit a [K02154]
- TCIRG1 (129652247): V-type H+-transporting ATPase subunit a [K02154]
- ATP6V0A4 (129659557): V-type H+-transporting ATPase subunit a [K02154]
- ATP6V0C (129637605): V-type H+-transporting ATPase 16kDa proteolipid subunit [K02155]
- AXIN1 (129637422): axin 1 [K02157]
- BAD (129652381): Bcl-2-antagonist of cell death [K02158]
- BAX (129632171): apoptosis regulator BAX [K02159]
- CASP3 (129643179): caspase 3 [K02187; EC 3.4.22.56]
- CDK2 (129649708): cyclin-dependent kinase 2 [K02206; EC 2.7.11.22]
- FZD2 (129651181): frizzled 2 [K02235]
- FZD3 (129649843): frizzled 3 [K02329]
- DVL3 (129643798): segment polarity protein dishevelled [K02353]
- DVL2 (129649368): segment polarity protein dishevelled [K02353]
- DVL1 (129653158): segment polarity protein dishevelled [K02353]
- FZD4 (129652681): frizzled 4 [K02354]
- FADD (129652227): FAS-associated death domain protein [K02373]
- FZD8 (129626228): frizzled 5/8 [K02375]
- FZD5 (129646702): frizzled 5/8 [K02375]
- FZD6 (129626986): frizzled 6 [K02376]
- FZD7 (129646643): frizzled 1/7 [K02432]
- FZD1 (129658852): frizzled 1/7 [K02432]
- NFKB1 (129657537): nuclear factor NF-kappa-B p105 subunit [K02580]
- NOTCH1 (129623720): Notch 1 [K02599]
- TCF7 (129632259): transcription factor 7 [K02620]
- PIK3R2 (129623668): phosphoinositide-3-kinase regulatory subunit alpha/beta/delta [K02649]
- PIK3R1 (129633234): phosphoinositide-3-kinase regulatory subunit alpha/beta/delta [K02649]
- PIK3R3 (129655509): phosphoinositide-3-kinase regulatory subunit alpha/beta/delta [K02649]
- HRAS (129652171): GTPase HRas [K02833]
- FZD10 (129629711): frizzled 9/10 [K02842]
- FZD9 (129638033): frizzled 9/10 [K02842]
- PSMC1 (129621910): 26S proteasome regulatory subunit T2 [K03062]
- GSK3B (129643572): glycogen synthase kinase 3 beta [K03083; EC 2.7.11.26]
- SOS2 (129621308): son of sevenless [K03099]
- SOS1 (129622942): son of sevenless [K03099]
- TBPL1 (129620036): transcription initiation factor TFIID TATA-box-binding protein [K03120]
- TBP (129620266): transcription initiation factor TFIID TATA-box-binding protein [K03120]
- TBPL2 (129621562): transcription initiation factor TFIID TATA-box-binding protein [K03120]
- 129623164: transcription initiation factor TFIID TATA-box-binding protein [K03120]
- TNF (129647542): tumor necrosis factor superfamily, member 2 [K03156]
- TNFRSF1A (129643811): tumor necrosis factor receptor superfamily member 1A [K03158]
- TRADD (129631798): tumor necrosis factor receptor type 1-associated DEATH domain protein [K03171]
- TRAF3 (129634159): TNF receptor-associated factor 3 [K03174]
- WNT1 (129641697): wingless-type MMTV integration site family, member 1 [K03209]
- PPP2R1B (129628511): serine/threonine-protein phosphatase 2A regulatory subunit A [K03456]
- PPP2R1A (129631726): serine/threonine-protein phosphatase 2A regulatory subunit A [K03456]
- 129639286: serine/threonine-protein phosphatase 2A regulatory subunit A [K03456]
- 129639287: serine/threonine-protein phosphatase 2A regulatory subunit A [K03456]
- ATP6V0B (129656269): V-type H+-transporting ATPase 21kDa proteolipid subunit [K03661]
- ATP6AP1 (129639006): V-type H+-transporting ATPase S1 subunit [K03662]
- VWF (129643794): von Willebrand factor [K03900]
- PARD3 (129625389): partitioning defective protein 3 [K04237]
- PTGER4 (129633338): prostaglandin E receptor 4 [K04261]
- PRKACA (129624783): protein kinase A [K04345; EC 2.7.11.11]
- PRKACB (129655220): protein kinase A [K04345; EC 2.7.11.11]
- PPP2R2B (129634918): serine/threonine-protein phosphatase 2A regulatory subunit B [K04354]
- PPP2R2A (129650383): serine/threonine-protein phosphatase 2A regulatory subunit B [K04354]
- 129651166: serine/threonine-protein phosphatase 2A regulatory subunit B [K04354]
- PPP2R2C (129658091): serine/threonine-protein phosphatase 2A regulatory subunit B [K04354]
- EGF (129657394): epidermal growth factor [K04357]
- EGFR (129634993): epidermal growth factor receptor [K04361; EC 2.7.10.1]
- GRB2 (129648635): growth factor receptor-bound protein 2 [K04364]
- RAF1 (129634939): RAF proto-oncogene serine/threonine-protein kinase [K04366; EC 2.7.11.1]
- MAP2K1 (129620923): mitogen-activated protein kinase kinase 1 [K04368; EC 2.7.12.2]
- MAP2K2 (129627606): mitogen-activated protein kinase kinase 2 [K04369; EC 2.7.12.2]
- MAPK1 (129629641): mitogen-activated protein kinase 1/3 [K04371; EC 2.7.11.24]
- MAPK3 (129637806): mitogen-activated protein kinase 1/3 [K04371; EC 2.7.11.24]
- PPP2CA (129632278): serine/threonine-protein phosphatase 2A catalytic subunit [K04382; EC 3.1.3.16]
- PPP2CB (129643068): serine/threonine-protein phosphatase 2A catalytic subunit [K04382; EC 3.1.3.16]
- AXIN2 (129648537): axin 2 [K04385]
- FAS (129636661): tumor necrosis factor receptor superfamily member 6 [K04390]
- 129650209: cell division control protein 42 [K04393]
- CASP8 (129646629): caspase 8 [K04398; EC 3.4.22.61]
- AKT2 (129630832): RAC serine/threonine-protein kinase [K04456; EC 2.7.11.1]
- AKT1 (129633877): RAC serine/threonine-protein kinase [K04456; EC 2.7.11.1]
- AKT3 (129652971): RAC serine/threonine-protein kinase [K04456; EC 2.7.11.1]
- CHUK (129636846): inhibitor of nuclear factor kappa-B kinase subunit alpha [K04467; EC 2.7.11.10]
- TCF7L2 (129636647): transcription factor 7-like 2 [K04491]
- CREBBP (129637428): E1A/CREB-binding protein [K04498; EC 2.3.1.48]
- EP300 (129641838): E1A/CREB-binding protein [K04498; EC 2.3.1.48]
- PSEN1 (129621768): presenilin 1 [K04505; EC 3.4.23.-]
- RBL1 (129625915): retinoblastoma-like protein 1 [K04681]
- RPS6KB1 (129649709): ribosomal protein S6 kinase beta [K04688; EC 2.7.11.1]
- RPS6KB2 (129652260): ribosomal protein S6 kinase beta [K04688; EC 2.7.11.1]
- ATM (129628377): serine-protein kinase ATM [K04728; EC 2.7.11.1]
- RELA (129652322): transcription factor p65 [K04735]
- PDGFRB (129635465): platelet-derived growth factor receptor beta [K05089; EC 2.7.10.1]
- IFNAR1 (129643319): interferon receptor 1 [K05130]
- IFNAR2 (129643320): interferon receptor 2 [K05131]
- TLR3 (129644645): toll-like receptor 3 [K05401]
- TBK1 (129650878): TANK-binding kinase 1 [K05410; EC 2.7.11.10]
- IRF3 (129632455): interferon regulatory factor 3 [K05411]
- 129651528: interferon beta-3 [K05415]
- 129651532: interferon beta-3 [K05415]
- VEGFA (129645852): vascular endothelial growth factor A [K05448]
- MAGI1 (129634832): atrophin-1 interacting protein 3 (BAI1-associated protein 1) [K05631]
- LAMC1 (129653332): laminin, gamma 1 [K05635]
- LAMB1 (129659147): laminin, beta 1 [K05636]
- LAMA2 (129620005): laminin, alpha 1/2 [K05637]
- LAMA1 (129636032): laminin, alpha 1/2 [K05637]
- FN1 (129646738): fibronectin 1 [K05717]
- ITGB1 (129625395): integrin beta 1 [K05719]
- 129637122: integrin beta 1 [K05719]
- PTK2 (129626528): focal adhesion kinase 1 [K05725; EC 2.7.10.2]
- PXN (129630402): paxillin [K05760]
- TICAM1 (129642069): toll-like receptor adapter molecule 1 [K05842]
- CREB1 (129646699): cyclic AMP-responsive element-binding protein 1 [K05870]
- LFNG (129637822): fringe [K05948; EC 2.4.1.222]
- MFNG (129646986): fringe [K05948; EC 2.4.1.222]
- RFNG (129648779): fringe [K05948; EC 2.4.1.222]
- JAG1 (129625282): jagged-1 [K06052]
- RBPJL (129625994): recombining binding protein suppressor of hairless [K06053]
- 129627333: recombining binding protein suppressor of hairless [K06053]
- RBPJ (129657726): recombining binding protein suppressor of hairless [K06053]
- HES1 (129643710): hairy and enhancer of split 1 [K06054]
- HES5 (129654017): hairy and enhancer of split 5 [K06055]
- HDAC2 (129619781): histone deacetylase 1/2 [K06067; EC 3.5.1.98]
- HDAC1 (129646904): histone deacetylase 1/2 [K06067; EC 3.5.1.98]
- PRKCI (129643902): atypical protein kinase C iota type [K06069; EC 2.7.11.13]
- CRB3 (129626827): crumbs 3 [K06090]
- 129658576: crumbs 3 [K06090]
- PALS1 (129621695): MAGUK p55 subfamily member 5 [K06091]
- PATJ (129655348): InaD-like protein [K06092]
- PARD6B (129626096): partitioning defective protein 6 [K06093]
- PARD6A (129631071): partitioning defective protein 6 [K06093]
- PARD6G (129635955): partitioning defective protein 6 [K06093]
- LLGL2 (129648639): lethal(2) giant larvae protein [K06094]
- LLGL1 (129649192): lethal(2) giant larvae protein [K06094]
- COL1A1 (129649136): collagen type I alpha [K06236]
- COL1A2 (129658894): collagen type I alpha [K06236]
- COL4A2 (129624769): collagen type IV alpha [K06237]
- COL4A1 (129624770): collagen type IV alpha [K06237]
- COL4A6 (129639626): collagen type IV alpha [K06237]
- COL4A5 (129639629): collagen type IV alpha [K06237]
- COL4A4 (129646834): collagen type IV alpha [K06237]
- COL4A3 (129646838): collagen type IV alpha [K06237]
- COL6A1 (129644286): collagen type VI alpha [K06238]
- COL6A2 (129644288): collagen type VI alpha [K06238]
- 129644332: collagen type VI alpha [K06238]
- COL6A5 (129644333): collagen type VI alpha [K06238]
- LAMA5 (129625748): laminin, alpha 3/5 [K06240]
- LAMA4 (129619791): laminin, alpha 4 [K06241]
- LAMB2 (129635567): laminin, beta 2 [K06243]
- LAMB3 (129653426): laminin, beta 3 [K06244]
- LAMB4 (129658824): laminin, beta 4 [K06245]
- LAMC2 (129654057): laminin, gamma 2 [K06246]
- LAMC3 (129623661): laminin, gamma 3 [K06247]
- CHAD (129649145): chondroadherin [K06248]
- RELN (129659100): reelin [K06249; EC 3.4.21.-]
- SPP1 (129657677): secreted phosphoprotein 1 [K06250]
- VTN (129651375): vitronectin [K06251]
- TNXB (129645769): tenascin [K06252]
- TNC (129650699): tenascin [K06252]
- TNN (129653243): tenascin [K06252]
- TNR (129654040): tenascin [K06252]
- IBSP (129657679): integrin binding sialoprotein [K06253]
- ITGA2B (129648908): integrin alpha 2B [K06476]
- ITGA1 (129633173): integrin alpha 1 [K06480]
- ITGA2 (129633334): integrin alpha 2 [K06481]
- ITGA3 (129649128): integrin alpha 3 [K06482]
- ITGA4 (129646190): integrin alpha 4 [K06483]
- ITGA5 (129655052): integrin alpha 5 [K06484]
- ITGA6 (129646294): integrin alpha 6 [K06485]
- ITGAV (129646172): integrin alpha V [K06487]
- ITGB3 (129648866): integrin beta 3 [K06493]
- ITGB4 (129648645): integrin beta 4 [K06525]
- ITGA7 (129649503): integrin alpha 7 [K06583]
- ITGA8 (129625472): integrin alpha 8 [K06584]
- ITGA9 (129635565): integrin alpha 9 [K06585]
- ITGA10 (129654823): integrin alpha 10 [K06586]
- ITGA11 (129620958): integrin alpha 11 [K06587]
- ITGB5 (129643638): integrin beta 5 [K06588]
- ITGB6 (129646384): integrin beta 6 [K06589]
- ITGB7 (129654590): integrin beta 7 [K06590]
- ITGB8 (129659003): integrin beta 8 [K06591]
- RB1 (129624350): retinoblastoma-associated protein [K06618]
- CDKN1B (129645437): cyclin-dependent kinase inhibitor 1B [K06624]
- CDKN1A (129645971): cyclin-dependent kinase inhibitor 1A [K06625]
- CCNE2 (129627053): G1/S-specific cyclin-E1 [K06626]
- CCNE1 (129631541): G1/S-specific cyclin-E1 [K06626]
- CCNA1 (129624430): cyclin-A [K06627]
- CCNA2 (129657416): cyclin-A [K06627]
- ATR (129644091): serine/threonine-protein kinase ATR [K06640; EC 2.7.11.1]
- MDM2 (129651287): E3 ubiquitin-protein ligase Mdm2 [K06643; EC 2.3.2.27]
- FOXO1 (129624406): forkhead box protein O1 [K07201]
- MTOR (129653055): serine/threonine-protein kinase mTOR [K07203; EC 2.7.11.1]
- EIF4EBP1 (129643015): eukaryotic translation initiation factor 4E binding protein 1 [K07205]
- TSC1 (129623689): tuberous sclerosis 1 [K07206]
- TSC2 (129637969): tuberous sclerosis 2 [K07207]
- RHEB (129659681): Ras homolog enriched in brain [K07208]
- IKBKB (129642972): inhibitor of nuclear factor kappa-B kinase subunit beta [K07209; EC 2.7.11.10]
- IKBKG (129639558): inhibitor of nuclear factor kappa-B kinase subunit gamma [K07210]
- KRAS (129646279): GTPase KRas [K07827]
- NRAS (129654901): GTPase NRas [K07828]
- COL9A1 (129619543): collagen type IX alpha [K08131]
- COL9A3 (129625742): collagen type IX alpha [K08131]
- COL9A2 (129656294): collagen type IX alpha [K08131]
- CREB5 (129659281): cyclic AMP-responsive element-binding protein 5 [K09047]
- CREB3L1 (129627625): cyclic AMP-responsive element-binding protein 3 [K09048]
- CREB3L3 (129642077): cyclic AMP-responsive element-binding protein 3 [K09048]
- CREB3 (129650223): cyclic AMP-responsive element-binding protein 3 [K09048]
- CREB3L4 (129654705): cyclic AMP-responsive element-binding protein 3 [K09048]
- CREB3L2 (129659554): cyclic AMP-responsive element-binding protein 3 [K09048]
- HES7 (129651317): hairy and enhancer of split 2/6/7 [K09087]
- HES2 (129654005): hairy and enhancer of split 2/6/7 [K09087]
- HES6 (129656343): hairy and enhancer of split 2/6/7 [K09087]
- HEY2 (129619700): hairy and enhancer of split related with YRPW motif [K09091]
- HEY1 (129626838): hairy and enhancer of split related with YRPW motif [K09091]
- HEYL (129655646): hairy and enhancer of split related with YRPW motif [K09091]
- IRF1 (129628438): interferon regulatory factor 1 [K09444]
- CCND2 (129643727): G1/S-specific cyclin-D2 [K10151]
- TUBG2 (129648964): tubulin gamma [K10389]
- 129648965: tubulin gamma [K10389]
- UBE3A (129633815): ubiquitin-protein ligase E3 A [K10587; EC 2.3.2.26]
- UBR4 (129647120): E3 ubiquitin-protein ligase UBR4 [K10691; EC 2.3.2.27]
- TERT (129632925): telomerase reverse transcriptase [K11126; EC 2.7.7.49]
- JAK1 (129655319): Janus kinase 1 [K11217; EC 2.7.10.2]
- TYK2 (129625734): non-receptor tyrosine-protein kinase TYK2 [K11219; EC 2.7.10.2]
- STAT1 (129646568): signal transducer and activator of transcription 1 [K11220]
- STAT2 (129649962): signal transducer and activator of transcription 2 [K11221]
- TADA3 (129635238): transcriptional adapter 3 [K11315]
- PPP2R3C (129633829): serine/threonine-protein phosphatase 2A regulatory subunit B'' [K11583]
- PPP2R3B (129640340): serine/threonine-protein phosphatase 2A regulatory subunit B'' [K11583]
- PPP2R3A (129644152): serine/threonine-protein phosphatase 2A regulatory subunit B'' [K11583]
- PPP2R5E (129621645): serine/threonine-protein phosphatase 2A regulatory subunit B' [K11584]
- PPP2R5D (129645878): serine/threonine-protein phosphatase 2A regulatory subunit B' [K11584]
- PPP2R5B (129652359): serine/threonine-protein phosphatase 2A regulatory subunit B' [K11584]
- PPP2R5A (129653397): serine/threonine-protein phosphatase 2A regulatory subunit B' [K11584]
- PTGS2 (129653372): prostaglandin-endoperoxide synthase 2 [K11987; EC 1.14.99.1]
- DLG1 (129643684): disks large protein 1 [K12076]
- NFX1 (129650405): transcriptional repressor NF-X1 [K12236]
- NHERF1 (129648612): sodium/hydrogen exchange regulatory cofactor NHE-RF1 [K13365]
- BCAP31 (129638429): B-cell receptor-associated protein 31 [K14009]
- BAK1 (129646039): Bcl-2 homologous antagonist/killer [K14021]
- MX2 (129644213): interferon-induced GTP-binding protein Mx [K14754]
- MX1 (129644214): interferon-induced GTP-binding protein Mx [K14754]
- SCRIB (129626498): protein scribble [K16175]
- EIF2AK2 (129622917): eukaryotic translation initiation factor 2-alpha kinase 2 [K16195; EC 2.7.11.1]
- RBL2 (129632214): retinoblastoma-like protein 2 [K16332]
- THBS1 (129621200): thrombospondin 1 [K16857]
- E2F1 (129625855): transcription factor E2F1 [K17454]
- PRKCZ (129653139): atypical protein kinase C zeta type [K18952; EC 2.7.11.13]
- COL2A1 (129652902): collagen type II alpha [K19719]
- NOTCH2 (129654850): Notch 2 [K20994]
- NOTCH3 (129624451): Notch 3 [K20995]
- NOTCH4 (129645782): Notch 4 [K20996]
- DLG3 (129638848): discs large protein 3 [K21098]
